Target: A6J2Q3
Organism: Rattus norvegicus (translated from human by orthology)
Identifier: A6J2Q3

Regulation collected from pathway and interaction resources:
Map2k5 (Dual specificity mitogen-activated protein kinase kinase 5) acts on A6J2Q3 [HINT, HPRD, IntAct, Lit-BM-17, PhosphoPoint; PMID 11073940, 24975362, 32707033, 33961781, 21988832, 19903815]
Pkn2 acts on A6J2Q3 [HINT, HPRD, PhosphoPoint; PMID 10818102, 12640115]
Mapk8 acts on A6J2Q3 [HPRD, InnateDB, PhosphoPoint; PMID 10713157]
Stk38 inhibits A6J2Q3 [SPIKE; PMID 17906693]
Wnk1 activates A6J2Q3 [HPRD, NetPath, PhosphoPoint, Wang; PMID 14681216]
Signalling regulators without a cited paper, each activates A6J2Q3: A0A8I6A2T9, Src [KEGG, Wang]; A0A8I6APA0 [KEGG]; Map4k3, Map4k4, Pak2, Rap1a, Rap1b [Wang]
Binding partners, no direction known: A0A0G2JZF4 [Cui2007, Wang]; A6ISX9 [IntAct, SPIKE; PMID 15778465, 36931259]; A6J2Q3 [HINT, InnateDB, NetPath; PMID 11343802, 15001576, 17906693, 24975362, 9162092, 14636585]; Pibf1 [SPIKE; PMID 20936779]; Sfnl1 [IntAct, SPIKE; PMID 15778465, 36931259]; Sh2d2a [HINT, HPRD, Lit-BM-17, NetPath, SPIKE; PMID 11073940, 12640115, 12070153]; Smyd3 [DIP, HINT; PMID 27066749, 26929412, 35819319]